A KEGG organism pathway
Organism: Flavobacterium sangjuense (Prokaryotes > Bacteria > Bacteroidota > Flavobacterium)
The steps and any description are KEGG's general ones. This genome's genes are matched to them by orthology.

## Reaction sequence 1
(1) Pimeloyl-[acyl-carrier protein] => 8-Amino-7-oxononanoate. Pimeloyl-[acyl-carrier protein] + L-Alanine <=> 8-Amino-7-oxononanoate + Acyl-carrier protein + CO2 (R10124, EC 2.3.1.47). Catalysed by 8-amino-7-oxononanoate synthase: bioF (GS03_00798).
(2) New starting compound: Pimeloyl-CoA => 8-Amino-7-oxononanoate. Pimeloyl-CoA + L-Alanine <=> 8-Amino-7-oxononanoate + CoA + CO2 (R03210, EC 2.3.1.47). Catalysed by 8-amino-7-oxononanoate synthase: bioF.
(3) 8-Amino-7-oxononanoate => 7,8-Diaminononanoate. S-Adenosyl-L-methionine + 8-Amino-7-oxononanoate <=> S-Adenosyl-4-methylthio-2-oxobutanoate + 7,8-Diaminononanoate (R03231, EC 2.6.1.62). Catalysed by adenosylmethionine---8-amino-7-oxononanoate aminotransferase: bioA (GS03_00801).
(4) 7,8-Diaminononanoate => Dethiobiotin. ATP + 7,8-Diaminononanoate + CO2 <=> ADP + Orthophosphate + Dethiobiotin (R03182, EC 6.3.3.3). Catalysed by dethiobiotin synthetase: bioD (GS03_00800).
(5) Dethiobiotin => Biotin. Dethiobiotin + Sulfur donor + 2 S-Adenosyl-L-methionine + 2 e- + 2 H+ <=> Biotin + 2 L-Methionine + 2 5'-Deoxyadenosine (R01078, EC 2.8.1.6). Catalysed by biotin synthase: bioB (GS03_00807).

## Further reactions
Malonyl-[acp] methyl ester => 3-Ketoglutaryl-[acp] methyl ester. Malonyl-[acp] methyl ester + Malonyl-[acyl-carrier protein] <=> 3-Ketoglutaryl-[acp] methyl ester + CO2 + Acyl-carrier protein (R10115, EC 2.3.1.179). Catalysed by 3-oxoacyl-[acyl-carrier-protein] synthase II: fabF_1 (GS03_00484).
3-Ketoglutaryl-[acp] methyl ester => 3-Hydroxyglutaryl-[acp] methyl ester. 3-Ketoglutaryl-[acp] methyl ester + NADPH + H+ <=> 3-Hydroxyglutaryl-[acp] methyl ester + NADP+ (R10116, EC 1.1.1.100). Catalysed by 3-oxoacyl-[acyl-carrier protein] reductase: fabG (GS03_02129), GS03_02167.
Glutaryl-[acp] methyl ester => 3-Ketopimeloyl-[acp] methyl ester. Glutaryl-[acp] methyl ester + Malonyl-[acyl-carrier protein] <=> 3-Ketopimeloyl-[acp] methyl ester + CO2 + Acyl-carrier protein (R10119, EC 2.3.1.179). Catalysed by 3-oxoacyl-[acyl-carrier-protein] synthase II: fabF_1.
3-Ketopimeloyl-[acp] methyl ester => 3-Hydroxypimeloyl-[acp] methyl ester. 3-Ketopimeloyl-[acp] methyl ester + NADPH + H+ <=> 3-Hydroxypimeloyl-[acp] methyl ester + NADP+ (R10120, EC 1.1.1.100). Catalysed by 3-oxoacyl-[acyl-carrier protein] reductase: fabG, GS03_02167.
8-Amino-7-(carboxyamino)nonanoate => Dethiobiotin. 8-Amino-7-(carboxyamino)nonanoate + ATP <=> Dethiobiotin + ADP + Orthophosphate (R12934, EC 6.3.3.3). Catalysed by dethiobiotin synthetase: bioD.
Biotin => Biotinyl-5'-AMP. ATP + Biotin <=> Diphosphate + Biotinyl-5'-AMP (R01074, EC 6.3.4.15). Catalysed by BirA family transcriptional regulator, biotin operon repressor / biotin---[acetyl-CoA-carboxylase] ligase: birA (GS03_01440).
Biotinyl-5'-AMP => Holo-[carboxylase]. Biotinyl-5'-AMP + Apo-[carboxylase] <=> AMP + Holo-[carboxylase] (R05145, EC 6.3.4.15). Catalysed by BirA family transcriptional regulator, biotin operon repressor / biotin---[acetyl-CoA-carboxylase] ligase: birA.

The pathway described above: Biotin metabolism - Flavobacterium sangjuense
KEGG pathway fsn00780
Class: Metabolism > Metabolism of cofactors and vitamins

## Modules complete in this genome
Biotin biosynthesis, pimeloyl-ACP/CoA => biotin (M00123)
